Bacteriochlorophyll biosynthesis (light-independent) in Plantimonas leprariae

Class: Porphyrin-containing compound metabolism. Proteins placed by automatic annotation (unreviewed entries).

Member: ferredoxin:protochlorophyllide reductase (ATP-dependent) (EC 1.3.7.7). Genes: bchB (F6X38_09175, A0A7V7PQH2), bchN (F6X38_09180, A0A7V7TWS9), bchL (F6X38_09165, A0A7V7TX61)
  chlorophyllide a + oxidized 2[4Fe-4S]-[ferredoxin] + 2 ADP + 2 phosphate = protochlorophyllide a + reduced 2[4Fe-4S]-[ferredoxin] + 2 ATP + 2 H2O [RHEA:28202]
Member: magnesium-protoporphyrin IX monomethyl ester (oxidative) cyclase (EC 1.14.13.81). Genes: acsF (F6X38_09130, A0A7V7PQ96)
  Mg-protoporphyrin IX 13-monomethyl ester + 3 NADPH + 3 O2 + 2 H(+) = 3,8-divinyl protochlorophyllide a + 3 NADP(+) + 5 H2O [RHEA:33235]
